Fatty acid degradation - Marinibacterium sp. SX1
KEGG pathway masx00071
Organism: Marinibacterium sp. SX1 (Prokaryotes > Bacteria > Alphaproteobacteria > Marinibacterium)
The steps and any description are KEGG's general ones. This genome's genes are matched to them by orthology.
Only part of this genome's gene assignments is listed here.
Class: Metabolism > Lipid metabolism

## Reactions
Primary alcohol <=> Aldehyde. Primary alcohol + NAD+ <=> Aldehyde + NADH + H+ (R00623, EC 1.1.1.1). Catalysed by S-(hydroxymethyl)glutathione dehydrogenase / alcohol dehydrogenase: ACK3BB_16015.
